Peptidoglycan biosynthesis in Gracilibacillus halophilus YIM-C55.5

Class: Cell wall biogenesis. Proteins placed by automatic annotation (unreviewed entries).

Member: UDP-N-acetylmuramate dehydrogenase (EC 1.3.1.98). Genes: murB (J416_10756, N4WPV3)
  UDP-N-acetyl-alpha-D-muramate + NADP(+) = UDP-N-acetyl-3-O-(1-carboxyvinyl)-alpha-D-glucosamine + NADPH + H(+) [RHEA:12248]
Member: glutamate racemase (EC 5.1.1.3). Genes: murI (J416_12427, N4WNS0)
  L-glutamate = D-glutamate [RHEA:12813]
Member: UDP-N-acetylmuramoyl-L-alanine--D-glutamate ligase (EC 6.3.2.9). Genes: murD (J416_01284, N4WVB9)
  UDP-N-acetyl-alpha-D-muramoyl-L-alanine + D-glutamate + ATP = UDP-N-acetyl-alpha-D-muramoyl-L-alanyl-D-glutamate + ADP + phosphate + H(+) [RHEA:16429]
Member: UDP-N-acetylglucosamine 1-carboxyvinyltransferase (EC 2.5.1.7). Genes: murA (J416_14462, N4WHU3), murA (J416_10021, N4WQ44)
  phosphoenolpyruvate + UDP-N-acetyl-alpha-D-glucosamine = UDP-N-acetyl-3-O-(1-carboxyvinyl)-alpha-D-glucosamine + phosphate [RHEA:18681]
Member: UDP-N-acetylmuramate--L-alanine ligase (EC 6.3.2.8). Genes: murC (J416_14188, N4WRF1)
  UDP-N-acetyl-alpha-D-muramate + L-alanine + ATP = UDP-N-acetyl-alpha-D-muramoyl-L-alanine + ADP + phosphate + H(+) [RHEA:23372]
Member: UDP-N-acetylmuramoyl-L-alanyl-D-glutamate--2,6-diaminopimelate ligase (EC 6.3.2.13). Genes: murE (J416_01294, N4WQC0)
  UDP-N-acetyl-alpha-D-muramoyl-L-alanyl-D-glutamate + meso-2,6-diaminopimelate + ATP = UDP-N-acetyl-alpha-D-muramoyl-L-alanyl-gamma-D-glutamyl-meso-2,6-diaminopimelate + ADP + phosphate + H(+) [RHEA:23676]
Member: phospho-N-acetylmuramoyl-pentapeptide-transferase (EC 2.7.8.13). Genes: mraY (J416_01289, N4WZ62)
  UDP-N-acetyl-alpha-D-muramoyl-L-alanyl-gamma-D-glutamyl-meso-2,6-diaminopimeloyl-D-alanyl-D-alanine + di-trans,octa-cis-undecaprenyl phosphate = di-trans,octa-cis-undecaprenyl diphospho-N-acetyl-alpha-D-muramoyl-L-alanyl-D-glutamyl-meso-2,6-diaminopimeloyl-D-alanyl-D-alanine + UMP [RHEA:28386]
Member: undecaprenyldiphospho-muramoylpentapeptide beta-N-acetylglucosaminyltransferase (EC 2.4.1.227). Genes: murG (J416_11647, N4WP54)
  di-trans,octa-cis-undecaprenyl diphospho-N-acetyl-alpha-D-muramoyl-L-alanyl-D-glutamyl-meso-2,6-diaminopimeloyl-D-alanyl-D-alanine + UDP-N-acetyl-alpha-D-glucosamine = di-trans,octa-cis-undecaprenyl diphospho-[N-acetyl-alpha-D-glucosaminyl-(1->4)]-N-acetyl-alpha-D-muramoyl-L-alanyl-D-glutamyl-meso-2,6-diaminopimeloyl-D-alanyl-D-alanine + UDP + H(+) [RHEA:31227]
Other members. Genes: J416_01299 (N4WDI0), J416_00284 (N4WDN1), J416_01304 (N4WGE5), J416_05238 (N4WMI3), J416_00100 (N4WVN8), J416_05703 (N4WWN5)
